Pathway: Carbon fixation pathways in prokaryotes - Paenibacillus salivarius
KEGG pathway pady00720
Organism: Paenibacillus salivarius (Prokaryotes > Bacteria > Bacilli > Paenibacillus)
Derived from the reference map by orthology, which does not show that the pathway is active here.
Only part of this genome's gene assignments is listed here.
Class: Metabolism > Energy metabolism

[Reactions]
- Acetyl-CoA => Malonyl-CoA. ATP + Acetyl-CoA + HCO3- <=> ADP + Orthophosphate + Malonyl-CoA (R00742, EC 6.4.1.2). Catalysed by acetyl-CoA carboxylase, biotin carboxylase subunit: accC (ACSFXJ_10645).
- Succinate <=> Fumarate. Quinone + Succinate <=> Hydroquinone + Fumarate (R02164, EC 1.3.5.1). Catalysed by succinate dehydrogenase iron-sulfur subunit: sdhB (ACSFXJ_20855).
- Succinate => Succinyl-CoA. ATP + Succinate + CoA <=> ADP + Orthophosphate + Succinyl-CoA (R00405, EC 6.2.1.5). Catalysed by succinyl-CoA synthetase alpha subunit: sucD (ACSFXJ_15615); succinyl-CoA synthetase beta subunit: sucC (ACSFXJ_15620).
- 2-Oxoglutarate => Isocitrate. Isocitrate + NADP+ <=> 2-Oxoglutarate + CO2 + NADPH + H+ (R00267, EC 1.1.1.42). Catalysed by isocitrate dehydrogenase: icd (ACSFXJ_17975).
- Acetyl-CoA <=> Acetyl phosphate. Acetyl-CoA + Orthophosphate <=> CoA + Acetyl phosphate (R00230, EC 2.3.1.8). Catalysed by putative phosphotransacetylase: pduL (ACSFXJ_15145).
- Acetate => Acetyl-CoA. ATP + Acetate + CoA <=> AMP + Diphosphate + Acetyl-CoA (R00235, EC 6.2.1.1). Catalysed by acetyl-CoA synthetase: acsA (ACSFXJ_10060).
